Cell cycle organisation > cell cycle control > cyclin-dependent regulation > cyclin activities > cyclin (CYL1)
Trifolium pratense, MapMan bin assignment (PLAZA 5.0)

Identifier: 13.1.1.1.10
Parent bin: Cell cycle organisation > cell cycle control > cyclin-dependent regulation > cyclin activities

Genes assigned to this bin (1):
- TPR.G19549
